N-acetylneuraminate degradation in Nesterenkonia sandarakina

Class: Amino-sugar metabolism. Proteins placed by automatic annotation (unreviewed entries).

Sub-pathway: D-fructose 6-phosphate from N-acetylneuraminate
Step 5 of 5: glucosamine-6-phosphate deaminase (EC 3.5.99.6). Genes: nagB (HNR11_002559, A0A7Z0EB92)
  alpha-D-glucosamine 6-phosphate + H2O = beta-D-fructose 6-phosphate + NH4(+) [RHEA:12172]
